Pathway: Pantothenate and CoA biosynthesis - Mycobacterium lacus
KEGG pathway mlj00770
Organism: Mycobacterium lacus (Prokaryotes > Bacteria > Actinomycetota > Mycobacterium)
The steps and any description are KEGG's general ones. This genome's genes are matched to them by orthology.
Only part of this genome's gene assignments is listed here.
Class: Metabolism > Metabolism of cofactors and vitamins

[Pantothenate biosynthesis, valine/L-aspartate => pantothenate (module M00119, complete in this genome)]
Step 1: L-Valine <=> 3-Methyl-2-oxobutanoic acid. L-Valine + 2-Oxoglutarate <=> 3-Methyl-2-oxobutanoic acid + L-Glutamate (R01214, EC 2.6.1.42). Catalysed by branched-chain amino acid aminotransferase: ilvE (MLAC_22190).
Step 2: 3-Methyl-2-oxobutanoic acid => 2-Dehydropantoate. 5,10-Methylenetetrahydrofolate + 3-Methyl-2-oxobutanoic acid + H2O <=> Tetrahydrofolate + 2-Dehydropantoate (R01226, EC 2.1.2.11). Catalysed by 3-methyl-2-oxobutanoate hydroxymethyltransferase: panB (MLAC_22380).
Step 3: 2-Dehydropantoate <=> (R)-Pantoate. (R)-Pantoate + NADP+ <=> 2-Dehydropantoate + NADPH + H+ (R02472, EC 1.1.1.169). Catalysed by 2-dehydropantoate 2-reductase: MLAC_11760.
Step 4: New starting compound: L-Aspartate => beta-Alanine. L-Aspartate <=> beta-Alanine + CO2 (R00489, EC 4.1.1.11). Catalysed by aspartate 1-decarboxylase: panD (MLAC_46890).
Step 5: (R)-Pantoate + beta-Alanine => Pantothenate. ATP + (R)-Pantoate + beta-Alanine <=> AMP + Diphosphate + Pantothenate (R02473, EC 6.3.2.1). Catalysed by pantoate--beta-alanine ligase: panC (MLAC_46880).

[Coenzyme A biosynthesis, pantothenate => CoA (module M00120, complete in this genome)]
Step 1: Pantothenate => D-4'-Phosphopantothenate. ATP + Pantothenate <=> ADP + D-4'-Phosphopantothenate (R03018, EC 2.7.1.33). Catalysed by type I pantothenate kinase: coaA (MLAC_06530); type III pantothenate kinase: coaX (MLAC_46900).
Step 2: D-4'-Phosphopantothenate => (R)-4'-Phosphopantothenoyl-L-cysteine. CTP + D-4'-Phosphopantothenate + L-Cysteine <=> CMP + Diphosphate + (R)-4'-Phosphopantothenoyl-L-cysteine (R04231, EC 6.3.2.5). Catalysed by phosphopantothenoylcysteine decarboxylase / phosphopantothenate---cysteine ligase: coaBC (MLAC_12560).
Step 3: (R)-4'-Phosphopantothenoyl-L-cysteine => Pantetheine 4'-phosphate. (R)-4'-Phosphopantothenoyl-L-cysteine <=> Pantetheine 4'-phosphate + CO2 (R03269, EC 4.1.1.36). Catalysed by phosphopantothenoylcysteine decarboxylase / phosphopantothenate---cysteine ligase: coaBC.
Step 4: Pantetheine 4'-phosphate <=> Dephospho-CoA. ATP + Pantetheine 4'-phosphate <=> Diphosphate + Dephospho-CoA (R03035, EC 2.7.7.3). Catalysed by pantetheine-phosphate adenylyltransferase: coaD (MLAC_28980).
Step 5: Dephospho-CoA => CoA. ATP + Dephospho-CoA <=> ADP + CoA (R00130, EC 2.7.1.24). Catalysed by dephospho-CoA kinase: coaE (MLAC_15020).

[Further reactions]
* 3-Aminopropanal => beta-Alanine. 3-Aminopropanal + NAD+ + H2O <=> beta-Alanine + NADH + H+ (R00904, EC 1.2.1.3). Catalysed by aldehyde dehydrogenase (NAD+): aldA (MLAC_00960), MLAC_07290, MLAC_08190, MLAC_39690, MLAC_40730.
* Pantetheine 4'-phosphate <=> Dephospho-CoA. Dephospho-CoA + H2O <=> Pantetheine 4'-phosphate + AMP (R03036, EC 3.6.1.9). Catalysed by nucleoside triphosphate diphosphatase: mazG (MLAC_31290).
* CoA + Apo-[acyl-carrier protein] => Acyl-carrier protein + Adenosine 3',5'-bisphosphate. CoA + Apo-[acyl-carrier protein] <=> Adenosine 3',5'-bisphosphate + Acyl-carrier protein (R01625, EC 2.7.8.7). Catalysed by holo-[acyl-carrier protein] synthase: acpS (MLAC_10680); enterobactin synthetase component D / holo-[acyl-carrier protein] synthase: MLAC_27190.
* Pyruvate => (S)-2-Acetolactate. (S)-2-Acetolactate + CO2 <=> 2 Pyruvate (R00226, EC 2.2.1.6). Catalysed by acetolactate synthase I/II/III large subunit: ilvX (MLAC_00300), ilvB2 (MLAC_00630), ilvB1 (MLAC_29330), MLAC_34180; acetolactate synthase I/III small subunit: ilvH (MLAC_29320).
* (S)-2-Acetolactate => (R)-2,3-Dihydroxy-3-methylbutanoate. (R)-2,3-Dihydroxy-3-methylbutanoate + NADP+ <=> (S)-2-Acetolactate + NADPH + H+ (R04439, EC 1.1.1.86). Catalysed by ketol-acid reductoisomerase: ilvC (MLAC_29310).
* (R)-2,3-Dihydroxy-3-methylbutanoate => 3-Methyl-2-oxobutanoic acid. (R)-2,3-Dihydroxy-3-methylbutanoate <=> 3-Methyl-2-oxobutanoic acid + H2O (R04441, EC 4.2.1.9). Catalysed by dihydroxy-acid dehydratase: ilvD (MLAC_40230).
* Pantetheine => Pantetheine 4'-phosphate. ATP + Pantetheine <=> ADP + Pantetheine 4'-phosphate (R02971, EC 2.7.1.33). Catalysed by type I pantothenate kinase: coaA; type III pantothenate kinase: coaX.
* N-((R)-Pantothenoyl)-L-cysteine => (R)-4'-Phosphopantothenoyl-L-cysteine. ATP + N-((R)-Pantothenoyl)-L-cysteine <=> ADP + (R)-4'-Phosphopantothenoyl-L-cysteine (R04391, EC 2.7.1.33). Catalysed by type I pantothenate kinase: coaA; type III pantothenate kinase: coaX.

[Modules complete in this genome]
* Valine/isoleucine biosynthesis, pyruvate => valine / 2-oxobutanoate => isoleucine (M00019)
* Pantothenate biosynthesis, valine/L-aspartate => pantothenate (M00119)
* Coenzyme A biosynthesis, pantothenate => CoA (M00120)
